Organism: Streptomonospora salina. Proteins placed by automatic annotation (unreviewed entries).

Other members. Genes: HNR25_005008 (A0A841EIH0)

Pathway: mycobactin biosynthesis (siderophore biosynthesis) in Streptomonospora salina.
